Organism: Brachypodius melanocephalos. Proteins placed by automatic annotation (unreviewed entries).

Sub-pathway: CDP-diacylglycerol from sn-glycerol 3-phosphate
Step 3 of 3: phosphatidate cytidylyltransferase (EC 2.7.7.41). Genes: Cds1 (BRAATR_R05211, A0A7K7MCX7)
  a 1,2-diacyl-sn-glycero-3-phosphate + CTP + H(+) = a CDP-1,2-diacyl-sn-glycerol + diphosphate [RHEA:16229]
  1-octadecanoyl-2-(9Z-octadecenoyl)-sn-glycero-3-phosphate + CTP + H(+) = 1-octadecanoyl-2-(9Z-octadecenoyl)-sn-glycero-3-cytidine-5'-diphosphate + diphosphate [RHEA:45664]
  1-octadecanoyl-2-(5Z,8Z,11Z,14Z-eicosatetraenoyl)-sn-glycero-3-phosphate + CTP + H(+) = 1-octadecanoyl-2-(5Z,8Z,11Z,14Z-eicosatetraenoyl)-sn-glycero-3-cytidine-5'-diphosphate + diphosphate [RHEA:45648]
  1-octadecanoyl-2-(9Z,12Z-octadecadienoyl)-sn-glycero-3-phosphate + CTP + H(+) = 1-octadecanoyl-2-(9Z,12Z-octadecadienoyl)-sn-glycero-3-cytidine-5'-diphosphate + diphosphate [RHEA:45660]
  1,2-di-(5Z,8Z,11Z,14Z)-eicosatetraenoyl-sn-glycero-3-phosphate + CTP + H(+) = 1,2-di-(5Z,8Z,11Z,14Z-eicosatetraenoyl)-sn-glycero-3-cytidine-5'-diphosphate + diphosphate [RHEA:45656]
  1,2-di-(9Z,12Z-octadecadienoyl)-sn-glycero-3-phosphate + CTP + H(+) = 1,2-di-(9Z,12Z-octadecadienoyl)-sn-glycero-3-cytidine-5'-diphosphate + diphosphate [RHEA:45672]
  1-octadecanoyl-2-(4Z,7Z,10Z,13Z,16Z,19Z-docosahexaenoyl)-sn-glycero-3-phosphate + CTP + H(+) = 1-octadecanoyl-2-(4Z,7Z,10Z,13Z,16Z,19Z-docosahexaenoyl)-sn-glycero-3-cytidine-5'-diphosphate + diphosphate [RHEA:45668]
  1,2-di-(9Z-octadecenoyl)-sn-glycero-3-phosphate + CTP + H(+) = 1,2-di-(9Z-octadecenoyl)-sn-glycero-3-cytidine-5'-diphosphate + diphosphate [RHEA:45676]
  1-hexadecanoyl-2-(5Z,8Z,11Z,14Z-eicosatetraenoyl)-sn-glycero-3-phosphate + CTP + H(+) = 1-hexadecanoyl-2-(5Z,8Z,11Z,14Z-eicosatetraenoyl)-sn-glycero-3-cytidine-5'-diphosphate + diphosphate [RHEA:45652]
Step 3 of 3: phosphatidate cytidylyltransferase (EC 2.7.7.41). Genes: Cds2 (BRAATR_R08589, A0A7K7LQZ5)
  a 1,2-diacyl-sn-glycero-3-phosphate + CTP + H(+) = a CDP-1,2-diacyl-sn-glycerol + diphosphate [RHEA:16229]
  1-octadecanoyl-2-(4Z,7Z,10Z,13Z,16Z,19Z-docosahexaenoyl)-sn-glycero-3-phosphate + CTP + H(+) = 1-octadecanoyl-2-(4Z,7Z,10Z,13Z,16Z,19Z-docosahexaenoyl)-sn-glycero-3-cytidine-5'-diphosphate + diphosphate [RHEA:45668]
  1-hexadecanoyl-2-(5Z,8Z,11Z,14Z-eicosatetraenoyl)-sn-glycero-3-phosphate + CTP + H(+) = 1-hexadecanoyl-2-(5Z,8Z,11Z,14Z-eicosatetraenoyl)-sn-glycero-3-cytidine-5'-diphosphate + diphosphate [RHEA:45652]
  1,2-di-(9Z,12Z-octadecadienoyl)-sn-glycero-3-phosphate + CTP + H(+) = 1,2-di-(9Z,12Z-octadecadienoyl)-sn-glycero-3-cytidine-5'-diphosphate + diphosphate [RHEA:45672]
  1-octadecanoyl-2-(9Z-octadecenoyl)-sn-glycero-3-phosphate + CTP + H(+) = 1-octadecanoyl-2-(9Z-octadecenoyl)-sn-glycero-3-cytidine-5'-diphosphate + diphosphate [RHEA:45664]
  1,2-di-(9Z-octadecenoyl)-sn-glycero-3-phosphate + CTP + H(+) = 1,2-di-(9Z-octadecenoyl)-sn-glycero-3-cytidine-5'-diphosphate + diphosphate [RHEA:45676]
  1-octadecanoyl-2-(5Z,8Z,11Z,14Z-eicosatetraenoyl)-sn-glycero-3-phosphate + CTP + H(+) = 1-octadecanoyl-2-(5Z,8Z,11Z,14Z-eicosatetraenoyl)-sn-glycero-3-cytidine-5'-diphosphate + diphosphate [RHEA:45648]
  1,2-di-(5Z,8Z,11Z,14Z)-eicosatetraenoyl-sn-glycero-3-phosphate + CTP + H(+) = 1,2-di-(5Z,8Z,11Z,14Z-eicosatetraenoyl)-sn-glycero-3-cytidine-5'-diphosphate + diphosphate [RHEA:45656]
  1-octadecanoyl-2-(9Z,12Z-octadecadienoyl)-sn-glycero-3-phosphate + CTP + H(+) = 1-octadecanoyl-2-(9Z,12Z-octadecadienoyl)-sn-glycero-3-cytidine-5'-diphosphate + diphosphate [RHEA:45660]

Not placed at a step:
Other members. Genes: Tamm41 (BRAATR_R01963, A0A7K7LRE1)

Pathway: CDP-diacylglycerol biosynthesis (phospholipid metabolism) in Brachypodius melanocephalos.
